Heme O biosynthesis in Caldimonas thermodepolymerans

Class: Porphyrin-containing compound metabolism. Proteins placed by automatic annotation (unreviewed entries).

Sub-pathway: heme O from protoheme
Step 1 of 1: heme o synthase (EC 2.5.1.141). Genes: ctaB (C1702_11665, A0A2S5T3L9), ctaB (C1702_00695, A0A2S5T985)
  heme b + (2E,6E)-farnesyl diphosphate + H2O = Fe(II)-heme o + diphosphate [RHEA:28070]
